L-serine biosynthesis in Anditalea andensis

Class: Amino-acid biosynthesis. Proteins placed by automatic annotation (unreviewed entries).

Sub-pathway: L-serine from 3-phospho-D-glycerate
Step 1 of 3: phosphoglycerate dehydrogenase (EC 1.1.1.95); 2-oxoglutarate reductase (EC 1.1.1.399). Genes: EL17_02305 (A0A074LL11)
  (2R)-3-phosphoglycerate + NAD(+) = 3-phosphooxypyruvate + NADH + H(+) [RHEA:12641]
  (R)-2-hydroxyglutarate + NAD(+) = 2-oxoglutarate + NADH + H(+) [RHEA:49612]
